MapMan bin: Protein modification > glycosylation > N-linked glycosylation > dolichol-phosphate-linked oligosaccharide precursor assembly > UDP-N-acetylglucosamine-phosphate transferase (ALG7)
Species: Musa acuminata
Database: MapMan bin assignment (PLAZA 5.0)
Identifier: 18.1.1.4.1
Parent bin: Protein modification > glycosylation > N-linked glycosylation > dolichol-phosphate-linked oligosaccharide precursor assembly

Genes assigned to this bin (2):
- Ma05_g23550
- Ma11_g20610
